L-threonine biosynthesis in Cohnella luojiensis

Class: Amino-acid biosynthesis. Proteins placed by automatic annotation (unreviewed entries).

Sub-pathway: L-threonine from L-aspartate
Step 1 of 5: aspartate kinase (EC 2.7.2.4). Genes: dapG (E2980_16115, A0A4Y8LTM8), E2980_03725 (A0A4Y8M3L0)
  L-aspartate + ATP = 4-phospho-L-aspartate + ADP [RHEA:23776]
Step 2 of 5: aspartate-semialdehyde dehydrogenase (EC 1.2.1.11). Genes: asd (E2980_16120, A0A4Y8LV34)
  L-aspartate 4-semialdehyde + phosphate + NADP(+) = 4-phospho-L-aspartate + NADPH + H(+) [RHEA:24284]
Step 3 of 5: homoserine dehydrogenase (EC 1.1.1.3). Genes: E2980_02720 (A0A4Y8MAW1)
  L-homoserine + NADP(+) = L-aspartate 4-semialdehyde + NADPH + H(+) [RHEA:15761]
Step 4 of 5: homoserine kinase (EC 2.7.1.39). Genes: thrB (E2980_02725, A0A4Y8M612)
  L-homoserine + ATP = O-phospho-L-homoserine + ADP + H(+) [RHEA:13985]
Step 5 of 5: threonine synthase (EC 4.2.3.1). Genes: E2980_10915 (A0A4Y8M3A8)
  O-phospho-L-homoserine + H2O = L-threonine + phosphate [RHEA:10840]
